L-lysine biosynthesis via DAP pathway in Candidatus Phycosocius bacilliformis

Class: Amino-acid biosynthesis. Proteins placed by automatic annotation (unreviewed entries).

Sub-pathway: (S)-tetrahydrodipicolinate from L-aspartate
Step 1 of 4: aspartate kinase (EC 2.7.2.4). Genes: PbB2_01178 (A0A2P2E8Y7)
  L-aspartate + ATP = 4-phospho-L-aspartate + ADP [RHEA:23776]
Step 2 of 4: aspartate-semialdehyde dehydrogenase (EC 1.2.1.11). Genes: asd2 (PbB2_00369, A0A2P2E6M7)
  L-aspartate 4-semialdehyde + phosphate + NADP(+) = 4-phospho-L-aspartate + NADPH + H(+) [RHEA:24284]
Step 3 of 4: 4-hydroxy-tetrahydrodipicolinate synthase (EC 4.3.3.7). Genes: dapA (PbB2_02500, A0A2P2ECM0)
  L-aspartate 4-semialdehyde + pyruvate = (2S,4S)-4-hydroxy-2,3,4,5-tetrahydrodipicolinate + H2O + H(+) [RHEA:34171]
Step 4 of 4: 4-hydroxy-tetrahydrodipicolinate reductase (EC 1.17.1.8). Genes: dapB (PbB2_01628, A0A2P2EA53)
  (S)-2,3,4,5-tetrahydrodipicolinate + NADP(+) + H2O = (2S,4S)-4-hydroxy-2,3,4,5-tetrahydrodipicolinate + NADPH + H(+) [RHEA:35331]
  (S)-2,3,4,5-tetrahydrodipicolinate + NAD(+) + H2O = (2S,4S)-4-hydroxy-2,3,4,5-tetrahydrodipicolinate + NADH + H(+) [RHEA:35323]

Sub-pathway: LL-2,6-diaminopimelate from (S)-tetrahydrodipicolinate (succinylase route)
Step 1 of 3: 2,3,4,5-tetrahydropyridine-2,6-dicarboxylate N-succinyltransferase (EC 2.3.1.117). Genes: dapD (PbB2_01908, A0A2P2EAY6)
  (S)-2,3,4,5-tetrahydrodipicolinate + succinyl-CoA + H2O = (S)-2-succinylamino-6-oxoheptanedioate + CoA [RHEA:17325]
Step 3 of 3: succinyl-diaminopimelate desuccinylase (EC 3.5.1.18). Genes: dapE (PbB2_01905, A0A2P2EB06)
  N-succinyl-(2S,6S)-2,6-diaminopimelate + H2O = (2S,6S)-2,6-diaminopimelate + succinate [RHEA:22608]

Sub-pathway: DL-2,6-diaminopimelate from LL-2,6-diaminopimelate
Step 1 of 1: diaminopimelate epimerase (EC 5.1.1.7). Genes: dapF (PbB2_01919, A0A2P2EB05)
  (2S,6S)-2,6-diaminopimelate = meso-2,6-diaminopimelate [RHEA:15393]

Sub-pathway: L-lysine from DL-2,6-diaminopimelate
Step 1 of 1: diaminopimelate decarboxylase (EC 4.1.1.20). Genes: lysA (PbB2_01342, A0A2P2E9E4)
  meso-2,6-diaminopimelate + H(+) = L-lysine + CO2 [RHEA:15101]
